Organism: Physcomitrium patens
Source: MapMan bin assignment (MapMan store resource 542)

Pentakisphosphate (2):
pp3c14_17850v3.1 pp3c1_36100v3.1

Polyphosphate multikinase (1):
pp3c9_13950v3.1

Polyphosphate (6):
pp3c12_23160v3.1, pp3c12_17000v3.1, pp3c11_15230v3.1, pp3c19_5330v3.1, pp3c22_930v3.1, pp3c2_26170v3.1

Trisphosphate (1):
pp3c10_14490v3.1

Bifunctional pyrophosphate phosphatase (2):
pp3c12_13560v3.1, pp3c3_34460v3.1

MapMan bin: Multi-process regulation > phosphatidylinositol and inositol phosphate system > biosynthesis > inositol phosphate kinase activities
Identifier: 27.6.1.5
Parent bin: Multi-process regulation > phosphatidylinositol and inositol phosphate system > biosynthesis
Child terms with annotated genes: Multi-process regulation > phosphatidylinositol and inositol phosphate system > biosynthesis > inositol phosphate kinase activities > inositol pentakisphosphate kinase (IPK1) (2); Multi-process regulation > phosphatidylinositol and inositol phosphate system > biosynthesis > inositol phosphate kinase activities > inositol polyphosphate multikinase (IPK2) (1); Multi-process regulation > phosphatidylinositol and inositol phosphate system > biosynthesis > inositol phosphate kinase activities > inositol polyphosphate kinase (ITPK) (6); Multi-process regulation > phosphatidylinositol and inositol phosphate system > biosynthesis > inositol phosphate kinase activities > inositol trisphosphate kinase (ITPK4) (1); Multi-process regulation > phosphatidylinositol and inositol phosphate system > biosynthesis > inositol phosphate kinase activities > bifunctional inositol pyrophosphate kinase and phosphatase (VIP) (2)
